Pathway: RNA polymerase - Brochothrix thermosphacta
KEGG pathway bths03020
Organism: Brochothrix thermosphacta (Prokaryotes > Bacteria > Bacilli > Brochothrix)
The steps and any description are KEGG's general ones. This genome's genes are matched to them by orthology.
Class: Genetic Information Processing > Transcription

## Genes
rpoB (CNY62_06430): DNA-directed RNA polymerase subunit beta [K03043; EC 2.7.7.6]
rpoC (CNY62_06435): DNA-directed RNA polymerase subunit beta' [K03046; EC 2.7.7.6]
CNY62_06600: DNA-directed RNA polymerase subunit alpha [K03040; EC 2.7.7.6]
CNY62_11760: DNA-directed RNA polymerase subunit omega [K03060; EC 2.7.7.6]
rpoE (CNY62_06820): DNA-directed RNA polymerase subunit delta [K03048]
